Organism: Selaginella moellendorffii
Source: MapMan bin assignment (PLAZA 5.0)

Genes assigned to this bin (3):
- SMO117G0220
- SMO203G0168
- SMO361G0701

MapMan bin: RNA biosynthesis > transcriptional regulation > AHL transcription factor superfamily > clade-A transcription factor (AHL)
Identifier: 15.5.8.1
Parent bin: RNA biosynthesis > transcriptional regulation > AHL transcription factor superfamily
